Hexose metabolism in Chelatococcus asaccharovorans

Class: Carbohydrate metabolism. Proteins placed by automatic annotation (unreviewed entries).

Member: aldose 1-epimerase (EC 5.1.3.3). Genes: C7450_1179 (A0A2V3TUA6)
  alpha-D-glucose = beta-D-glucose [RHEA:10264]
